misc > cytochrome P450;S-assimilation
Chlamydomonas reinhardtii, MapMan bin assignment (MapMan 3, JGI v5.5)

Parent bin: "misc
Child terms with annotated genes: misc > cytochrome P450;S-assimilation > sulfite redox (1)

misc > cytochrome P450;S-assimilation > sulfite redox (1):
CHLRE_03g180300v5
